Human immunodeficiency virus 1 infection - Macaca thibetana thibetana (Pere David's macaque)
KEGG pathway mthb05170
Organism: Macaca thibetana thibetana (Pere David's macaque) (Eukaryotes > Animals > Mammals > Primates)
Derived from the reference map by orthology, which does not show that the pathway is active here.
Class: Human Diseases > Infectious disease: viral

## Interactions and regulation (reference wiring, genes placed by orthology)
- FBXW11 group (FBXW11, BTRC, SKP1, CUL1, 126941022 [SKP1]) inhibits CD4 by ubiquitination.
- CXCR4 activates GNAI3 group (GNAI3, GNAI2, GNAI1, GNAO1), GNAQ/GNA11 and GNB1 group (GNB1, GNB2, GNB3, GNB4, GNB5, GNG2, GNG3, GNG4, GNG5, GNG7, GNG8, GNG10, GNG11, GNG12, GNG14, GNG13, GNGT1, GNGT2, 126935723 [GNG5], 126951422 [GNG5], 126955333 [GNG5]).
- CXCR4 indirectly activates TNF.
- GNAI3 group activates PIK3CA group (PIK3CA, PIK3CB, PIK3CD, PIK3R2, PIK3R1, PIK3R3).
- PIK3CA group activates PTK2 and HRAS/KRAS/NRAS.
- PIK3CA group activates Phosphatidylinositol-3,4,5-trisphosphate.
- Phosphatidylinositol-3,4,5-trisphosphate activates AKT2/AKT3/AKT1.
- AKT2/AKT3/AKT1 inhibits BAD by phosphorylation.
- AKT2/AKT3/AKT1 indirectly activates MTOR and NFKB1/RELA.
- MTOR activates RPS6KB1/126935360 [RPS6KB] by phosphorylation.
- NFKB1/RELA indirectly activates FOS/JUN.
- PTK2 activates PTK2B.
- PTK2B binds PXN and CRKL/CRK.
- HRAS/KRAS/NRAS activates RAF1.
- RAF1 activates MAP2K1/MAP2K2 by phosphorylation.
- MAP2K1/MAP2K2 activates MAPK1/MAPK3 by phosphorylation.
- GNAQ/GNA11 activates PLCG1/PLCG2.
- PLCG1/PLCG2 activates D-myo-Inositol 1,4,5-trisphosphate and Diacylglycerol.
- Diacylglycerol indirectly activates PRKCA/PRKCB/PRKCG.
- D-myo-Inositol 1,4,5-trisphosphate activates ITPR1/ITPR2/ITPR3.
- TNF activates TNFRSF1B.
- TNFRSF1B indirectly inhibits BCL2L1.
- GNB1 group activates RAC1 group (RAC1, RAC2, RAC3, 126954326 [RAC1]).
- RAC1 group activates PAK1 group (PAK1, PAK2, PAK3, PAK4, PAK5, PAK6).
- PAK1 group activates LIMK1/LIMK2.
- LIMK1/LIMK2 activates CFL1 group (CFL1, CFL2, 126932595 [CFL], 126943767 [CFL]).
- CCR5 activates GNAI3 group, GNAQ/GNA11 and GNB1 group.
- CCR5 indirectly activates TNF.
- Calcium cation activates CALM2 group (CALM2, CALM3, CALML6, CALML4, CALM1, CALML5, CALML3, 126951481 [CALM], 126961592 [CALM]) and PRKCA/PRKCB/PRKCG.
- CALM2 group binds PPP3CA group (PPP3CA, PPP3CC, PPP3CB, PPP3R1, PPP3R2).
- PPP3CA group activates NFATC1 group (NFATC1, NFATC2, NFATC3, NFATC4) by dephosphorylation.
- TLR2 activates MYD88.
- MYD88 activates the complex of IRAK1 + IRAK4.
- The complex of IRAK1 + IRAK4 activates TRAF6.
- TRAF6 activates the complex of MAP3K7 + TAB1 + TAB2.
- The complex of MAP3K7 + TAB1 + TAB2 activates CHUK/IKBKB/IKBKG.
- The complex of MAP3K7 + TAB1 + TAB2 indirectly activates MAPK1/MAPK3, MAPK11 group (MAPK11, MAPK12, MAPK13, MAPK14) and MAPK10/MAPK9/MAPK8.
- MAPK11 group activates FOS/JUN.
- FOS/JUN induces expression of TNF.
- TLR4 activates MYD88.
- NFKB1/RELA induces expression of IFNA8 group (IFNA8, IFNA21, 126937598 [IFNA], 126937600 [IFNA], 126937601 [IFNA], 126937602 [IFNA], 126937603 [IFNA], 126937604 [IFNA], 126937605 [IFNA], 126937606 [IFNA], 126937607 [IFNA], 126937608 [IFNA], 126937609 [IFNA], 126937610 [IFNA], 126937611 [IFNA], 126937613 [IFNA], 126947451 [IFNA]), IFNB1 and TNF.
- CGAS activates Cyclic GMP-AMP.
- Cyclic GMP-AMP activates STING1.
- STING1 activates TBK1.
- TBK1 activates IRF3 by phosphorylation.
- IRF3 induces expression of IFNA8 group, IFNB1, SAMHD1, TRIM5 and BST2.
- TNF activates TNFRSF1A.
- TNFRSF1A activates the complex of RIPK1 + TRADD + TRAF5 and the complex of FADD + TRADD.
- The complex of FADD + TRADD activates CASP8.
- CASP8 activates CASP3 and BID.
- BID activates BAX and BAK1.
- BAK1 activates 126932751 [CYC] group (126932751 [CYC], 126936610 [CYC], 126937973 [CYC], 126941401 [CYC], 126942126 [CYC], 126944405 [CYC], 126947125 [CYC], 126949081 [CYC], 126951393 [CYC], 126952962 [CYC], 126961774 [CYC]).
- 126932751 [CYC] group activates CASP9.
- CASP9 activates CASP3.
- BAX activates 126932751 [CYC] group.
- The complex of RIPK1 + TRADD + TRAF5 + TRAF2 activates CHUK/IKBKB/IKBKG, MAP2K3/MAP2K6 and MAP2K7.
- MAP2K7 activates MAPK10/MAPK9/MAPK8 by phosphorylation.
- MAPK10/MAPK9/MAPK8 activates FOS/JUN.
- MAP2K3/MAP2K6 activates MAPK11 group by phosphorylation.
- FASLG activates FAS.
- FAS activates the complex of FADD + TRADD.
- BAD inhibits BCL2.
- BCL2 inhibits BAX and BAK1.
- The complex of CUL4A/CUL4B + DDB1 + DCAF1 indirectly activates ATM/ATR.
- ATM/ATR activates CHEK1 by phosphorylation.
- CHEK1 inhibits CDC25C by phosphorylation.
- CDC25C activates CDK1/126957565 [CDK1] by dephosphorylation.
- CD247 group (CD247, 126958307 [TRAV], 126951109 [TRBV], 126936068 [CD3E], 126936067 [CD3G], 126936070 [CD3D]) indirectly inhibits FASLG.
- The complex of TAP1/TAP2 + TAPBP binds the complex of PDIA3 + CALR.
- The complex of PDIA3 + CALR binds 126947251 [MHC1] group (126947251 [MHC1], 126947252 [MHC1], 126953081 [MHC1], 126953085 [MHC1], 126953093 [MHC1], 126953095 [MHC1], 126953097 [MHC1], 126953098 [MHC1], 126953131 [MHC1], 126953169 [MHC1]).
- 126947251 [MHC1] group binds B2M.
- 126947251 [MHC1] group changes state to 126947251 [MHC1] group.
- 126947251 [MHC1] group binds AP1B1 group (AP1B1, AP1G1, AP1G2, AP1M1, AP1S2, AP1S1, AP1S3).

## Genes
- PIK3CA (126947557): phosphatidylinositol 4,5-bisphosphate 3-kinase catalytic subunit alpha isoform [K00922; EC 2.7.1.153]
- PIK3CB (126948170): phosphatidylinositol 4,5-bisphosphate 3-kinase catalytic subunit beta isoform [K00922; EC 2.7.1.153]
- PIK3CD (126952893): phosphatidylinositol 4,5-bisphosphate 3-kinase catalytic subunit delta isoform isoform X1 [K00922; EC 2.7.1.153]
- PLCG1 (126963902): 1-phosphatidylinositol 4,5-bisphosphate phosphodiesterase gamma-1 isoform X1 [K01116; EC 3.1.4.11]
- 126957565: cyclin-dependent kinase 1-like [K02087; EC 2.7.11.22, 2.7.11.23]
- CDK1 (126962154): cyclin-dependent kinase 1 [K02087; EC 2.7.11.22, 2.7.11.23]
- BAD (126935617): Bcl-2-antagonist of cell death [K02158]
- BAX (126943600): apoptosis regulator BAX isoform X1 [K02159]
- BCL2 (126941201): apoptosis regulator Bcl-2 [K02161]
- CALM2 (126934255): calmodulin-2 [K02183]
- CALM3 (126943484): calmodulin-3 isoform X1 [K02183]
- 126951481: calmodulin-1-like [K02183]
- CALML6 (126952282): calmodulin-like protein 6 [K02183]
- CALML4 (126958173): LOW QUALITY PROTEIN: calmodulin-like protein 4 [K02183]
- CALM1 (126959699): calmodulin-1 isoform X1 [K02183]
- 126961592: calmodulin-1-like [K02183]
- CALML5 (126962311): calmodulin-like protein 5 [K02183]
- CALML3 (126962328): calmodulin-like protein 3 [K02183]
- CASP3 (126954341): caspase-3 [K02187; EC 3.4.22.56]
- CHEK1 (126934853): serine/threonine-protein kinase CHEK1 [K02216; EC 2.7.11.1]
- FADD (126935972): FAS-associated death domain protein [K02373]
- NFKB1 (126955390): nuclear factor NF-kappa-B p105 subunit [K02580]
- PIK3R2 (126942202): phosphatidylinositol 3-kinase regulatory subunit beta isoform X1 [K02649]
- PIK3R1 (126956531): phosphatidylinositol 3-kinase regulatory subunit alpha isoform X1 [K02649]
- PIK3R3 (126961422): phosphatidylinositol 3-kinase regulatory subunit gamma isoform X1 [K02649]
- PRKCA (126938340): protein kinase C alpha type isoform X1 [K02677; EC 2.7.11.13]
- HRAS (126935869): GTPase HRas isoform X1 [K02833]
- RIPK1 (126952524): receptor-interacting serine/threonine-protein kinase 1 [K02861; EC 2.7.11.1]
- 126941022: S-phase kinase-associated protein 1-like [K03094]
- SKP1 (126956019): S-phase kinase-associated protein 1 [K03094]
- TNF (126953141): tumor necrosis factor isoform X1 [K03156]
- TNFRSF1A (126930443): tumor necrosis factor receptor superfamily member 1A isoform X1 [K03158]
- TRADD (126945020): tumor necrosis factor receptor type 1-associated DEATH domain protein [K03171]
- TRAF2 (126936973): TNF receptor-associated factor 2 [K03173; EC 2.3.2.27]
- TRAF6 (126936615): TNF receptor-associated factor 6 [K03175; EC 2.3.2.27]
- CUL1 (126951000): cullin 1 [K03347]
- FBXW11 (126956334): F-box/WD repeat-containing protein 11 isoform X1 [K03362]
- BTRC (126963066): F-box/WD repeat-containing protein 1A isoform X1 [K03362]
- 126951410: elongin-C [K03872]
- ELOC (126961707): elongin-C [K03872]
- 126963960: elongin-C [K03872]
- 126934987: elongin-B [K03873]
- CCR5 (126948585): C-C chemokine receptor type 5 [K04180]
- CXCR4 (126932241): C-X-C chemokine receptor type 4 isoform X1 [K04189]
- GNG12 (126939573): guanine nucleotide-binding protein G(I)/G(S)/G(O) subunit gamma-12 [K04347]
- GNG14 (126942836): guanine nucleotide-binding protein G(I)/G(S)/G(O) subunit gamma-12 [K04347]
- PPP3CA (126954988): protein phosphatase 3 catalytic subunit alpha isoform X1 [K04348; EC 3.1.3.16]
- PPP3CC (126961264): serine\/threonine-protein phosphatase 2B catalytic subunit gamma isoform isoform X1 [K04348; EC 3.1.3.16]
- PPP3CB (126962430): serine\/threonine-protein phosphatase 2B catalytic subunit beta isoform isoform X1 [K04348; EC 3.1.3.16]
- RAF1 (126949054): RAF proto-oncogene serine/threonine-protein kinase [K04366; EC 2.7.11.1]
- MAP2K1 (126957976): mitogen-activated protein kinase kinase 1 [K04368; EC 2.7.12.2]
- MAP2K2 (126942673): mitogen-activated protein kinase kinase 2 [K04369; EC 2.7.12.2]
- MAPK1 (126929669): mitogen-activated protein kinase 1 [K04371; EC 2.7.11.24]
- MAPK3 (126944456): mitogen-activated protein kinase 3 isoform X1 [K04371; EC 2.7.11.24]
- FOS (126959543): protein c-Fos [K04379]
- FASLG (126941397): tumor necrosis factor ligand superfamily member 6 [K04389]
- FAS (126963192): tumor necrosis factor receptor superfamily member 6 isoform X1 [K04390]
- RAC1 (126950508): ras-related C3 botulinum toxin substrate 1 isoform X1 [K04392]
- 126954326: ras-related C3 botulinum toxin substrate 1-like [K04392]
- CASP8 (126932110): caspase-8 isoform X1 [K04398; EC 3.4.22.61]
- CASP9 (126929188): LOW QUALITY PROTEIN: caspase-9 [K04399; EC 3.4.22.62]
- TAB1 (126963720): TAK1-binding protein 1 [K04403]
- TAB2 (126952491): TAK1-binding protein 2 [K04404]
- PAK1 (126935687): serine/threonine-protein kinase PAK 1 isoform X1 [K04409; EC 2.7.11.1]
- PAK2 (126947966): p21-activated kinase 2 [K04410; EC 2.7.11.1]
- MAP3K7 (126952936): mitogen-activated protein kinase kinase kinase 7 [K04427; EC 2.7.11.25]
- MAP2K7 (126942652): mitogen-activated protein kinase kinase 7 [K04431; EC 2.7.12.2]
- MAP2K3 (126939044): mitogen-activated protein kinase kinase 3 [K04432; EC 2.7.12.2]
- MAP2K6 (126939854): mitogen-activated protein kinase kinase 6 [K04433; EC 2.7.12.2]
- CRKL (126929691): C-crk adapter molecule crk [K04438]
- CRK (126938875): C-crk adapter molecule crk [K04438]
- MAPK10 (126954697): mitogen-activated protein kinase 8/9/10 (c-Jun N-terminal kinase) [K04440; EC 2.7.11.24]
- MAPK9 (126956917): mitogen-activated protein kinase 8/9/10 (c-Jun N-terminal kinase) [K04440; EC 2.7.11.24]
- MAPK8 (126963142): mitogen-activated protein kinase 8/9/10 (c-Jun N-terminal kinase) [K04440; EC 2.7.11.24]
- MAPK11 (126929437): p38 MAP kinase [K04441; EC 2.7.11.24]
- MAPK12 (126929447): p38 MAP kinase [K04441; EC 2.7.11.24]
- MAPK13 (126952773): p38 MAP kinase [K04441; EC 2.7.11.24]
- MAPK14 (126952775): p38 MAP kinase [K04441; EC 2.7.11.24]
- NFATC1 (126941512): nuclear factor of activated T-cells, cytoplasmic 1 [K04446]
- JUN (126962798): transcription factor AP-1 [K04448]
- AKT2 (126942032): RAC serine/threonine-protein kinase [K04456; EC 2.7.11.1]
- AKT3 (126943096): RAC serine/threonine-protein kinase [K04456; EC 2.7.11.1]
- AKT1 (126959416): RAC serine/threonine-protein kinase [K04456; EC 2.7.11.1]
- CHUK (126963067): inhibitor of nuclear factor kappa-B kinase subunit alpha [K04467; EC 2.7.11.10]
- GNAO1 (126943869): guanine nucleotide-binding protein G(o) subunit alpha [K04534]
- GNB1 (126952008): guanine nucleotide-binding protein G(I)/G(S)/G(T) subunit beta-1 [K04536]
- GNB2 (126950415): guanine nucleotide-binding protein G(I)/G(S)/G(T) subunit beta-2 [K04537]
- GNB4 (126947562): guanine nucleotide-binding protein subunit beta-4 [K04538]
- GNB5 (126959042): guanine nucleotide-binding protein subunit beta-5 [K04539]
- GNG3 (126935530): guanine nucleotide-binding protein G(I)/G(S)/G(O) subunit gamma-3 [K04540]
- GNG4 (126942604): guanine nucleotide-binding protein G(I)/G(S)/G(O) subunit gamma-4 [K04541]
- 126935723: guanine nucleotide-binding protein G(I)/G(S)/G(O) subunit gamma-5 [K04542]
- 126951422: guanine nucleotide-binding protein G(I)/G(S)/G(O) subunit gamma-5 [K04542]
- 126955333: guanine nucleotide-binding protein G(I)/G(S)/G(O) subunit gamma-5 [K04542]
- GNG5 (126963646): guanine nucleotide-binding protein G(I)/G(S)/G(O) subunit gamma-5 [K04542]
- GNG7 (126942881): guanine nucleotide-binding protein G(I)/G(S)/G(O) subunit gamma-7 [K04543]
- GNG8 (126943523): guanine nucleotide-binding protein G(I)/G(S)/G(O) subunit gamma-8 [K04544]
- GNG10 (126937751): guanine nucleotide-binding protein G(I)/G(S)/G(O) subunit gamma-10 [K04545]
- GNG11 (126949943): guanine nucleotide-binding protein G(I)/G(S)/G(O) subunit gamma-11 [K04546]
- GNG13 (126944893): guanine nucleotide-binding protein G(I)/G(S)/G(O) subunit gamma-13 [K04547]
- GNGT1 (126949942): guanine nucleotide-binding protein G(T) subunit gamma-T1 [K04548]
- GNGT2 (126939894): guanine nucleotide-binding protein G(I)/G(S)/G(O) subunit gamma-T2 [K04549]
- BCL2L1 (126964283): bcl-2-like protein 1 isoform X1 [K04570]
- GNAI3 (126929846): guanine nucleotide-binding protein G(i) subunit alpha [K04630]
- GNAI2 (126948709): guanine nucleotide-binding protein G(i) subunit alpha [K04630]
- GNAI1 (126949885): guanine nucleotide-binding protein G(i) subunit alpha [K04630]
- GNAQ (126937577): guanine nucleotide-binding protein G(q) subunit alpha [K04634]
- GNA11 (126942698): guanine nucleotide-binding protein subunit alpha-11 [K04635]
- 126935360: ribosomal protein S6 kinase beta [K04688; EC 2.7.11.1]
- RPS6KB1 (126939388): ribosomal protein S6 kinase beta [K04688; EC 2.7.11.1]
- BID (126929772): BH3 interacting domain death agonist [K04726]
- ATM (126936196): serine-protein kinase ATM isoform X1 [K04728; EC 2.7.11.1]
- MYD88 (126948486): myeloid differentiation primary response protein MyD88 [K04729]
- IRAK1 (126945458): interleukin-1 receptor-associated kinase 1 [K04730; EC 2.7.11.1]
- IRAK4 (126931312): interleukin-1 receptor-associated kinase 4 [K04733; EC 2.7.11.1]
- NFKBIA (126959170): NF-kappa-B inhibitor alpha [K04734]
- RELA (126935358): transcription factor p65 [K04735]
- ITPR1 (126947659): inositol 1,4,5-trisphosphate receptor type 1 isoform X1 [K04958]
- ITPR2 (126930046): inositol 1,4,5-triphosphate receptor type 2 [K04959]
- ITPR3 (126952707): inositol 1,4,5-trisphosphate receptor type 3 [K04960]
- TNFRSF1B (126953149): tumor necrosis factor receptor superfamily member 1B isoform X1 [K05141]
- TBK1 (126930857): serine/threonine-protein kinase TBK1 isoform X1 [K05410; EC 2.7.11.10]
- IRF3 (126943112): interferon regulatory factor 3 isoform X1 [K05411]
- 126937598: interferon alpha-14 [K05414]
- 126937600: interferon alpha-4-like [K05414]
- 126937601: interferon alpha-17 [K05414]
- 126937602: interferon alpha-17-like [K05414]
- 126937603: interferon alpha-17-like [K05414]
- 126937604: interferon alpha-17-like [K05414]
- 126937605: LOW QUALITY PROTEIN: interferon alpha-10-like [K05414]
- 126937606: interferon alpha-10-like [K05414]
- 126937607: interferon alpha-1/13-like [K05414]
- 126937608: interferon alpha-1/13 [K05414]
- 126937609: interferon alpha-1/13-like [K05414]
- 126937610: interferon alpha-6 [K05414]
- 126937611: interferon alpha-4 [K05414]
- IFNA8 (126937612): interferon alpha-8 [K05414]
- 126937613: interferon alpha-2 [K05414]
- IFNA21 (126937615): interferon alpha-21 [K05414]
- 126947451: interferon alpha-10-like [K05414]
- IFNB1 (126937702): interferon beta [K05415]
- TAP1 (126952703): antigen peptide transporter 1 [K05653; EC 7.4.2.14]
- TAP2 (126952696): antigen peptide transporter 2 [K05654; EC 7.4.2.14]
- PTK2 (126961367): focal adhesion kinase 1 isoform X1 [K05725; EC 2.7.10.2]
- PAK3 (126946371): p21-activated kinase 3 [K05733; EC 2.7.11.1]
- PAK4 (126942009): p21-activated kinase 4 [K05734; EC 2.7.11.1]
- PAK6 (126959816): p21-activated kinase 6 [K05735; EC 2.7.11.1]
- PAK5 (126929039): p21-activated kinase 5 [K05736; EC 2.7.11.1]
- LIMK1 (126950355): LIM domain kinase 1 [K05743; EC 2.7.11.1]
- LIMK2 (126963929): LIM domain kinase 2 [K05744; EC 2.7.11.1]
- PXN (126930628): paxillin [K05760]
- 126932595: cofilin-1 [K05765]
- CFL1 (126935407): cofilin-1 isoform X1 [K05765]
- 126943767: cofilin-1-like [K05765]
- CFL2 (126959179): cofilin-2 isoform X1 [K05765]
- PLCG2 (126943961): 1-phosphatidylinositol 4,5-bisphosphate phosphodiesterase gamma-2 [K05859; EC 3.1.4.11]
- CDC25C (126957362): M-phase inducer phosphatase 3 isoform X1 [K05867; EC 3.1.3.48]
- CCNB1 (126956539): G2/mitotic-specific cyclin-B1 [K05868]
- PTK2B (126961760): focal adhesion kinase 2 [K05871; EC 2.7.10.2]
- PPP3R1 (126934067): calcineurin subunit B type 1 isoform X1 [K06268]
- PPP3R2 (126937786): calcineurin subunit B type 2 [K06268]
- 126936070: T-cell surface glycoprotein CD3 delta chain isoform X1 [K06450]
- 126936068: T-cell surface glycoprotein CD3 epsilon chain [K06451]
- 126936067: T-cell surface glycoprotein CD3 gamma chain isoform X1 [K06452]
- CD247 (126941708): T-cell surface glycoprotein CD3 zeta chain isoform X1 [K06453]
- CD4 (126930442): T-cell surface glycoprotein CD4 [K06454]
- ATR (126947465): serine/threonine-protein kinase ATR [K06640; EC 2.7.11.1]
- BST2 (126942347): bone marrow stromal antigen 2 [K06731]
- 126947251: class I histocompatibility antigen, Gogo-B*0101 alpha chain-like isoform X1 [K06751]
- 126947252: class I histocompatibility antigen, Gogo-B*0103 alpha chain-like [K06751]
- 126953081: patr class I histocompatibility antigen, A-126 alpha chain-like isoform X1 [K06751]
- 126953085: mamu class I histocompatibility antigen, alpha chain F-like isoform X1 [K06751]
- 126953093: class I histocompatibility antigen, Gogo-B*0103 alpha chain-like [K06751]
- 126953095: patr class I histocompatibility antigen, B-1 alpha chain-like isoform X1 [K06751]
- 126953097: LOW QUALITY PROTEIN: patr class I histocompatibility antigen, B-2 alpha chain-like [K06751]
- 126953098: popy class I histocompatibility antigen, alpha chain E isoform X1 [K06751]
- 126953131: saoe class I histocompatibility antigen, A alpha chain-like isoform X1 [K06751]
- 126953169: patr class I histocompatibility antigen, A-5 alpha chain-like [K06751]
- MTOR (126952739): serine/threonine-protein kinase mTOR [K07203; EC 2.7.11.1]
- IKBKB (126960750): inhibitor of nuclear factor kappa-B kinase subunit beta [K07209; EC 2.7.11.10]
- IKBKG (126945470): inhibitor of nuclear factor kappa-B kinase subunit gamma [K07210]
- GNB3 (126930448): guanine nucleotide-binding protein G(I)/G(S)/G(T) subunit beta-3 [K07825]
- GNG2 (126958548): guanine nucleotide-binding protein G(I)/G(S)/G(O) subunit gamma-2 [K07826]
- KRAS (126931572): GTPase KRas [K07827]
- NRAS (126930824): GTPase NRas [K07828]
- RAC2 (126963767): Ras-related C3 botulinum toxin substrate 2 [K07860]
- RAC3 (126939124): Ras-related C3 botulinum toxin substrate 3 [K07861]
- B2M (126959890): beta-2-microglobulin [K08055]
- PDIA3 (126959837): protein disulfide-isomerase A3 [K08056; EC 5.3.4.1]
- CALR (126942660): calreticulin [K08057]
- TAPBP (126952750): TAP binding protein (tapasin) [K08058]
- 126932751: cytochrome c [K08738]
- 126936610: cytochrome c [K08738]
- 126937973: cytochrome c [K08738]
- 126941401: cytochrome c [K08738]
- 126942126: cytochrome c [K08738]
- 126944405: cytochrome c [K08738]
- 126947125: cytochrome c [K08738]
- 126949081: cytochrome c [K08738]
- 126951393: cytochrome c [K08738]
- 126952962: cytochrome c [K08738]
- 126961774: cytochrome c [K08738]
- TRAF5 (126948771): TNF receptor-associated factor 5 isoform X1 [K09849]
- TLR2 (126955690): toll-like receptor 2 [K10159]
- TLR4 (126936830): toll-like receptor 4 isoform X1 [K10160]
- CUL4A (126940846): cullin 4 [K10609]
- CUL4B (126946091): cullin 4 [K10609]
- DDB1 (126935450): DNA damage-binding protein 1 [K10610]
- RNF7 (126947463): RING-box protein 2 [K10611]
- CUL5 (126936201): cullin 5 [K10612]
- TRIM5 (126935065): tripartite motif-containing protein 5 [K10648; EC 2.3.2.27]
- 126958307: T cell receptor alpha chain V region [K10784]
- 126951109: T-cell receptor beta chain V region [K10785]
- DCAF1 (126948621): DDB1- and CUL4-associated factor 1 [K11789; EC 2.7.11.1]
- AP1G1 (126943714): AP-1 complex subunit gamma-1 [K12391]
- AP1G2 (126958234): AP-1 complex subunit gamma-like 2 isoform X1 [K12391]
- AP1B1 (126963958): AP-1 complex subunit beta-1 isoform X1 [K12392]
- AP1M1 (126942276): AP-1 complex subunit mu-1 [K12393]
- AP1S2 (126946916): AP-1 complex subunit sigma-2 isoform X1 [K12394]
- AP1S1 (126950421): AP-1 complex subunit sigma-1A [K12394]
- AP1S3 (126932898): AP-1 complex subunit sigma-3 [K12395]
- STING1 (126957321): stimulator of interferon genes protein [K12654]
- BAK1 (126952802): bcl-2 homologous antagonist/killer [K14021]
- NFATC2 (126964374): nuclear factor of activated T-cells, cytoplasmic 2 [K17332]
- NFATC3 (126944052): nuclear factor of activated T-cells, cytoplasmic 3 [K17333]
- NFATC4 (126958114): nuclear factor of activated T-cells, cytoplasmic 4 [K17334]
- CGAS (126952121): cyclic GMP-AMP synthase [K17834; EC 2.7.7.86]
- PRKCB (126944386): classical protein kinase C beta type [K19662; EC 2.7.11.13]
- PRKCG (126943319): classical protein kinase C gamma type [K19663; EC 2.7.11.13]
- CCNB2 (126958476): G2/mitotic-specific cyclin-B2 [K21770]
- CCNB3 (126946478): G2/mitotic-specific cyclin-B3 isoform X1 [K21771]
- SAMHD1 (126964198): deoxynucleoside triphosphate triphosphohydrolase SAMHD1 [K22544; EC 3.1.5.-]
- TAPBPL (126930440): tapasin-related protein [K28445]
